# Cardiac muscle contraction - Python bivittatus (Burmese python)
KEGG pathway pbi04260
Organism: Python bivittatus (Burmese python) (Eukaryotes > Animals > Reptiles > Squamata)
The steps and any description are KEGG's general ones. This genome's genes are matched to them by orthology.
Class: Organismal Systems > Circulatory system

Interactions and regulation (reference wiring, genes placed by orthology)
Key: -> activation, -| inhibition, => induced expression, =| repressed expression, --- binding, -+- dissociation, ..> indirect effect, -/- lost interaction, ... state change.
the complex of 103063952 [TRDN] + ASPH + RYR2 --- CASQ2
103063952 [TRDN] --- HRC
HRC --- ATP2A1 group (ATP2A1, ATP2A2, ATP2A3, 103066784 [ATP2A])
Calcium cation --- TNNC1
TNNC1 --- TNNI3; TNNT2
TNNI3 --- TNNT2
TNNT2 --- TPM1 group (TPM1, TPM2, TPM3, TPM4)
Calcium cation -+- TNNC1
TNNT2 --- TNNC1

Genes
UQCRFS1 (103050017): cytochrome b-c1 complex subunit Rieske, mitochondrial [K00411; EC 7.1.1.8]
CYC1 (103063702): ubiquinol-cytochrome c reductase cytochrome c1 subunit [K00413]
UQCRC1 (103055348): ubiquinol-cytochrome c reductase core subunit 1 [K00414]
UQCRC2 (103062051): ubiquinol-cytochrome c reductase core subunit 2 [K00415]
UQCRH (103048534): ubiquinol-cytochrome c reductase subunit 6 [K00416]
UQCRB (103067615): ubiquinol-cytochrome c reductase subunit 7 [K00417]
UQCRQ (103061502): ubiquinol-cytochrome c reductase subunit 8 [K00418]
UQCR10 (103059758): ubiquinol-cytochrome c reductase subunit 9 [K00419]
ASPH (103048046): aspartyl/asparaginyl beta-hydroxylase isoform X1 [K00476; EC 1.14.11.16]
103051176: sodium/potassium-transporting ATPase subunit alpha-2 [K01539; EC 7.2.2.13]
ATP1A1 (103054113): sodium/potassium-transporting ATPase subunit alpha-1 [K01539; EC 7.2.2.13]
ATP1A3 (103058247): sodium/potassium-transporting ATPase subunit alpha-3 [K01539; EC 7.2.2.13]
103063371: sodium/potassium-transporting ATPase subunit alpha-2-like isoform X1 [K01539; EC 7.2.2.13]
ATP1B3 (103049667): sodium/potassium-transporting ATPase subunit beta [K01540]
ATP1B4 (103054021): sodium/potassium-transporting ATPase subunit beta [K01540]
ATP1B1 (103061200): sodium/potassium-transporting ATPase subunit beta [K01540]
ATP1B2 (103062796): sodium/potassium-transporting ATPase subunit beta [K01540]
COX4I1 (103060447): cytochrome c oxidase subunit 4 [K02263]
COX5A (112541539): cytochrome c oxidase subunit 5a [K02264]
COX5B (103060412): cytochrome c oxidase subunit 5b [K02265]
COX6C (103051260): cytochrome c oxidase subunit 6c [K02268]
COX7B (103063809): cytochrome c oxidase subunit 7b [K02271]
COX7C (103056575): cytochrome c oxidase subunit 7c [K02272]
CACNA1D (103056075): voltage-dependent L-type calcium channel subunit alpha-1D [K04851]
CACNA1F (103051695): LOW QUALITY PROTEIN: voltage-dependent L-type calcium channel subunit alpha-1F [K04853]
CACNA1S (103055781): voltage-dependent L-type calcium channel subunit alpha-1S [K04857]
CACNA2D1 (103064448): voltage-dependent calcium channel subunit alpha-2\/delta-1 [K04858]
CACNA2D2 (103063628): LOW QUALITY PROTEIN: voltage-dependent calcium channel subunit alpha-2\/delta-2 [K04859]
CACNA2D4 (103062231): voltage-dependent calcium channel subunit alpha-2\/delta-4 [K04861]
CACNB1 (103058352): voltage-dependent L-type calcium channel subunit beta-1 [K04862]
CACNB2 (103048210): voltage-dependent L-type calcium channel subunit beta-2 isoform X2 [K04863]
CACNB3 (103050524): voltage-dependent L-type calcium channel subunit beta-3 isoform X2 [K04864]
CACNB4 (103053209): voltage-dependent L-type calcium channel subunit beta-4 isoform X1 [K04865]
CACNG1 (103054685): voltage-dependent calcium channel gamma-1 subunit [K04866]
CACNG2 (103066258): voltage-dependent calcium channel gamma-2 subunit [K04867]
CACNG3 (103067335): voltage-dependent calcium channel gamma-3 subunit-like [K04868]
CACNG4 (103066771): voltage-dependent calcium channel gamma-4 subunit [K04869]
CACNG5 (103057516): voltage-dependent calcium channel gamma-5 subunit [K04870]
CACNG6 (103054820): voltage-dependent calcium channel gamma-6 subunit [K04871]
CACNG7 (103057454): voltage-dependent calcium channel gamma-7 subunit [K04872]
CACNG8 (103054592): voltage-dependent calcium channel gamma-8 subunit [K04873]
RYR2 (103059179): ryanodine receptor 2 [K04962]
SLC9A1 (103064198): solute carrier family 9 (sodium/hydrogen exchanger), member 1 [K05742]
ATP2A1 (103052489): sarcoplasmic/endoplasmic reticulum calcium ATPase 1 [K05853; EC 7.2.2.10]
ATP2A2 (103058947): sarcoplasmic/endoplasmic reticulum calcium ATPase 2 isoform X2 [K05853; EC 7.2.2.10]
ATP2A3 (103064543): sarcoplasmic/endoplasmic reticulum calcium ATPase 3-like [K05853; EC 7.2.2.10]
103066784: sarcoplasmic/endoplasmic reticulum calcium ATPase 3-like [K05853; EC 7.2.2.10]
TNNC1 (103062738): troponin C, slow skeletal and cardiac muscles [K05865]
TPM3 (103056624): tropomyosin 3 [K09290]
MYL2 (103055734): myosin regulatory light chain 2 [K10351]
TPM1 (103060857): tropomyosin 1 [K10373]
TPM2 (103063934): tropomyosin 2 [K10374]
TPM4 (103049418): tropomyosin 4 [K10375]
SLC9A7 (103050496): solute carrier family 9 (sodium/hydrogen exchanger), member 6/7 [K12041]
SLC9A6 (103062548): solute carrier family 9 (sodium/hydrogen exchanger), member 6/7 [K12041]
TNNI3 (103063845): troponin I, cardiac muscle [K12044]
TNNT2 (103050188): troponin T, cardiac muscle [K12045]
MYL3 (103060920): myosin light chain 3 [K12749]
MYL4 (103059639): myosin light chain 4 [K12750]
CASQ2 (103049025): calsequestrin 2 [K23445]
103063952: triadin [K23449]
HRC (103064446): sarcoplasmic reticulum histidine-rich calcium-binding protein [K23450]
